Protein glycosylation in Tauraco erythrolophus

Class: Protein modification. Proteins placed by automatic annotation (unreviewed entries).

Member: dolichyldiphosphatase (EC 3.6.1.43). Genes: N340_02369 (A0A093EHK5)
  a di-trans,poly-cis-dolichyl diphosphate + H2O = a di-trans,poly-cis-dolichyl phosphate + phosphate + H(+) [RHEA:14385]
Member: xylosylprotein 4-beta-galactosyltransferase (EC 2.4.1.133). Genes: N340_11153 (A0A093CXJ8)
  3-O-(beta-D-xylosyl)-L-seryl-[protein] + UDP-alpha-D-galactose = 3-O-(beta-D-galactosyl-(1->4)-beta-D-xylosyl)-L-seryl-[protein] + UDP + H(+) [RHEA:15297]
Member: N-acetylgalactosaminide beta-1,3-galactosyltransferase (EC 2.4.1.122). Genes: N340_08007 (A0A093EYS9)
  an N-acetyl-alpha-D-galactosaminyl derivative + UDP-alpha-D-galactose = a beta-D-galactosyl-(1->3)-N-acetyl-alpha-D-galactosaminyl derivative + UDP + H(+) [RHEA:15621]
Member: alpha-1,6-mannosyl-glycoprotein 6-beta-N-acetylglucosaminyltransferase (EC 2.4.1.155). Genes: N340_08074 (A0A093CTI5), N340_01981 (A0A093CVJ1)
  N(4)-{beta-D-GlcNAc-(1->2)-[beta-D-GlcNAc-(1->4)]-alpha-D-Man-(1->3)-[beta-D-GlcNAc-(1->2)-alpha-D-Man-(1->6)]-beta-D-Man-(1->4)-beta-D-GlcNAc-(1->4)-beta-D-GlcNAc}-L-asparaginyl-[protein] + UDP-N-acetyl-alpha-D-glucosamine = N(4)-{beta-D-GlcNAc-(1->2)-[beta-D-GlcNAc-(1->4)]-alpha-D-Man-(1->3)-[beta-D-GlcNAc-(1->2)-[beta-D-GlcNAc-(1->6)]-alpha-D-Man-(1->6)]-beta-D-Man-(1->4)-beta-D-GlcNAc-(1->4)-beta-D-GlcNAc}-L-asparaginyl-[protein] + UDP + H(+) [RHEA:16921]
Member: N-acetyllactosamine synthase (EC 2.4.1.90). Genes: N340_07421 (A0A093BWX2)
  N-acetyl-D-glucosamine + UDP-alpha-D-galactose = beta-D-galactosyl-(1->4)-N-acetyl-D-glucosamine + UDP + H(+) [RHEA:17745]
Member: dolichyl-diphosphooligosaccharide--protein glycotransferase (EC 2.4.99.18). Genes: N340_04268 (A0A093CEA4), N340_04171 (A0A093CPD2)
  a di-trans,poly-cis-dolichyl diphosphooligosaccharide + L-asparaginyl-[protein] = N(4)-(oligosaccharide-(1->4)-N-acetyl-beta-D-glucosaminyl-(1->4)-N-acetyl-beta-D-glucosaminyl)-L-asparaginyl-[protein] + a di-trans,poly-cis-dolichyl diphosphate + H(+) [RHEA:22980]
Member: GDP-Man:Man1GlcNAc2-PP-dolichol alpha-1,3-mannosyltransferase (EC 2.4.1.132); GDP-Man:Man2GlcNAc2-PP-dolichol alpha-1,6-mannosyltransferase (EC 2.4.1.257). Genes: N340_00732 (A0A093CZ11)
  a beta-D-Man-(1->4)-beta-D-GlcNAc-(1->4)-alpha-D-GlcNAc-diphospho-di-trans,poly-cis-dolichol + GDP-alpha-D-mannose = an alpha-D-Man-(1->3)-beta-D-Man-(1->4)-beta-D-GlcNAc-(1->4)-alpha-D-GlcNAc-diphospho-di-trans,poly-cis-dolichol + GDP + H(+) [RHEA:29515]
  an alpha-D-Man-(1->3)-beta-D-Man-(1->4)-beta-D-GlcNAc-(1->4)-alpha-D-GlcNAc-diphospho-di-trans,poly-cis-dolichol + GDP-alpha-D-mannose = an alpha-D-Man-(1->3)-[alpha-D-Man-(1->6)]-beta-D-Man-(1->4)-beta-D-GlcNAc-(1->4)-alpha-D-GlcNAc-diphospho-di-trans,poly-cis-dolichol + GDP + H(+) [RHEA:29519]
Member: GDP-Man:Man3GlcNAc2-PP-dolichol alpha-1,2-mannosyltransferase (EC 2.4.1.131). Genes: N340_10295 (A0A093BXC3)
  an alpha-D-Man-(1->3)-[alpha-D-Man-(1->6)]-beta-D-Man-(1->4)-beta-D-GlcNAc-(1->4)-alpha-D-GlcNAc-diphospho-di-trans,poly-cis-dolichol + 2 GDP-alpha-D-mannose = an alpha-D-Man-(1->2)-alpha-D-Man-(1->2)-alpha-D-Man-(1->3)-[alpha-D-Man-(1->6)]-beta-D-Man-(1->4)-beta-D-GlcNAc-(1->4)-alpha-D-GlcNAc-diphospho-di-trans,poly-cis-dolichol + 2 GDP + 2 H(+) [RHEA:29523]
Member: dolichyl-P-Man:Man5GlcNAc2-PP-dolichol alpha-1,3-mannosyltransferase (EC 2.4.1.258). Genes: N340_06961 (A0A093F1G0)
  an alpha-D-Man-(1->2)-alpha-D-Man-(1->2)-alpha-D-Man-(1->3)-[alpha-D-Man-(1->6)]-beta-D-Man-(1->4)-beta-D-GlcNAc-(1->4)-alpha-D-GlcNAc-diphospho-di-trans,poly-cis-dolichol + a di-trans,poly-cis-dolichyl beta-D-mannosyl phosphate = an alpha-D-Man-(1->2)-alpha-D-Man-(1->2)-alpha-D-Man-(1->3)-[alpha-D-Man-(1->3)-alpha-D-Man-(1->6)]-beta-D-Man-(1->4)-beta-D-GlcNAc-(1->4)-alpha-D-GlcNAc-diphospho-di-trans,poly-cis-dolichol + a di-trans,poly-cis-dolichyl phosphate + H(+) [RHEA:29527]
Member: dolichyl-P-Man:Man7GlcNAc2-PP-dolichol alpha-1,6-mannosyltransferase (EC 2.4.1.260). Genes: N340_09969 (A0A093CZU3)
  an alpha-D-Man-(1->2)-alpha-D-Man-(1->2)-alpha-D-Man-(1->3)-[alpha-D-Man-(1->2)-alpha-D-Man-(1->3)-alpha-D-Man-(1->6)]-beta-D-Man-(1->4)-beta-D-GlcNAc-(1->4)-alpha-D-GlcNAc-diphospho-di-trans,poly-cis-dolichol + a di-trans,poly-cis-dolichyl beta-D-mannosyl phosphate = an alpha-D-Man-(1->2)-alpha-D-Man-(1->2)-alpha-D-Man-(1->3)-[alpha-D-Man-(1->2)-alpha-D-Man-(1->3)-[alpha-D-Man-(1->6)]-alpha-D-Man-(1->6)]-beta-D-Man-(1->4)-beta-D-GlcNAc-(1->4)-alpha-D-GlcNAc-diphospho-di-trans,poly-cis-dolichol + a di-trans,poly-cis-dolichyl phosphate + H(+) [RHEA:29535]
Member: dolichyl-P-Glc:Man9GlcNAc2-PP-dolichol alpha-1,3-glucosyltransferase (EC 2.4.1.267). Genes: N340_10755 (A0A093DII0)
  an alpha-D-Man-(1->2)-alpha-D-Man-(1->2)-alpha-D-Man-(1->3)-[alpha-D-Man-(1->2)-alpha-D-Man-(1->3)-[alpha-D-Man-(1->2)-alpha-D-Man-(1->6)]-alpha-D-Man-(1->6)]-beta-D-Man-(1->4)-beta-D-GlcNAc-(1->4)-alpha-D-GlcNAc-diphospho-di-trans,poly-cis-dolichol + a di-trans,poly-cis-dolichyl beta-D-glucosyl phosphate = an alpha-D-Glc-(1->3)-alpha-D-Man-(1->2)-alpha-D-Man-(1->2)-alpha-D-Man-(1->3)-[alpha-D-Man-(1->2)-alpha-D-Man-(1->3)-[alpha-D-Man-(1->2)-alpha-D-Man-(1->6)]-alpha-D-Man-(1->6)]-beta-D-Man-(1->4)-beta-D-GlcNAc-(1->4)-alpha-D-GlcNAc-diphospho-di-trans,poly-cis-dolichol + a di-trans,poly-cis-dolichyl phosphate + H(+) [RHEA:30635]
Member: glucosylceramide beta-1,4-galactosyltransferase (EC 2.4.1.274). Genes: N340_05095 (A0A093BVQ8), N340_06449 (A0A093EUR5)
  a beta-D-glucosyl-(1<->1')-N-acylsphing-4-enine + UDP-alpha-D-galactose = a beta-D-Gal-(1->4)-beta-D-Glc-(1<->1)-Cer(d18:1(4E)) + UDP + H(+) [RHEA:31495]
Member: protein O-mannose beta-1,4-N-acetylglucosaminyltransferase (EC 2.4.1.312). Genes: N340_13177 (A0A093F124)
  3-O-(alpha-D-mannosyl)-L-threonyl-[protein] + UDP-N-acetyl-alpha-D-glucosamine = 3-O-(N-acetyl-beta-D-glucosaminyl-(1->4)-alpha-D-mannosyl)-L-threonyl-[protein] + UDP + H(+) [RHEA:37663]
Member: polypeptide N-acetylgalactosaminyltransferase (EC 2.4.1.41). Genes: N340_14685 (A0A093BNV0), N340_05098 (A0A093C8Q7), N340_13096 (A0A093CQI4)
  L-threonyl-[protein] + UDP-N-acetyl-alpha-D-galactosamine = a 3-O-[N-acetyl-alpha-D-galactosaminyl]-L-threonyl-[protein] + UDP + H(+) [RHEA:52424]
  L-seryl-[protein] + UDP-N-acetyl-alpha-D-galactosamine = a 3-O-[N-acetyl-alpha-D-galactosaminyl]-L-seryl-[protein] + UDP + H(+) [RHEA:23956]
Member: dolichyl-phosphate-mannose--protein mannosyltransferase (EC 2.4.1.109). Genes: N340_04045 (A0A093BKU6)
  a di-trans,poly-cis-dolichyl beta-D-mannosyl phosphate + L-threonyl-[protein] = 3-O-(alpha-D-mannosyl)-L-threonyl-[protein] + a di-trans,poly-cis-dolichyl phosphate + H(+) [RHEA:53396]
  a di-trans,poly-cis-dolichyl beta-D-mannosyl phosphate + L-seryl-[protein] = 3-O-(alpha-D-mannosyl)-L-seryl-[protein] + a di-trans,poly-cis-dolichyl phosphate + H(+) [RHEA:17377]
Member. Genes: N340_07410 (A0A093EXU7)
  3-O-(alpha-D-mannosyl)-L-threonyl-[protein] + UDP-N-acetyl-alpha-D-glucosamine = 3-O-(N-acetyl-beta-D-glucosaminyl-(1->2)-alpha-D-mannosyl)-L-threonyl-[protein] + UDP + H(+) [RHEA:54128]
Member. Genes: N340_07422 (A0A093C435)
  an N-acetyl-alpha-neuraminyl-(2->3)-beta-D-galactosyl-(1->4)-N-acetyl-beta-D-glucosaminyl derivative + GDP-beta-L-fucose = an alpha-Neu5Ac-(2->3)-beta-D-Gal-(1->4)-[alpha-L-Fuc-(1->3)]-beta-D-GlcNAc derivative + GDP + H(+) [RHEA:56076]
Member. Genes: N340_14260 (A0A093BPZ2)
  N(4)-(alpha-D-Man-(1->2)-alpha-D-Man-(1->2)-alpha-D-Man-(1->3)-[alpha-D-Man-(1->2)-alpha-D-Man-(1->3)-[alpha-D-Man-(1->2)-alpha-D-Man-(1->6)]-alpha-D-Man-(1->6)]-beta-D-Man-(1->4)-beta-D-GlcNAc-(1->4)-beta-D-GlcNAc)-L-asparaginyl-[protein] (N-glucan mannose isomer 9A1,2,3B1,2,3) + UDP-alpha-D-glucose = N(4)-(alpha-D-Glc-(1->3)-alpha-D-Man-(1->2)-alpha-D-Man-(1->2)-alpha-D-Man-(1->3)-[alpha-D-Man-(1->2)-alpha-D-Man-(1->3)-[alpha-D-Man-(1->2)-alpha-D-Man-(1->6)]-alpha-D-Man-(1->6)]-beta-D-Man-(1->4)-beta-D-GlcNAc-(1->4)-beta-D-GlcNAc)-L-asparaginyl-[protein] + UDP + H(+) [RHEA:61304]
Member: peptide-O-fucosyltransferase (EC 2.4.1.221). Genes: N340_08723 (A0A093BPG5), N340_10160 (A0A093BVI6)
  L-seryl-[protein] + GDP-beta-L-fucose = 3-O-(alpha-L-fucosyl)-L-seryl-[protein] + GDP + H(+) [RHEA:63644]
  L-threonyl-[protein] + GDP-beta-L-fucose = 3-O-(alpha-L-fucosyl)-L-threonyl-[protein] + GDP + H(+) [RHEA:70491]
Other members. Genes: N340_00811 (A0A093BTT9), N340_12621 (A0A093BXK0), N340_09138 (A0A093C477), N340_06215 (A0A093C8T3), N340_00684 (A0A093CFK5), N340_12899 (A0A093CKX8), N340_10642 (A0A093CME0), N340_10082 (A0A093CT02), N340_11488 (A0A093CVY5), N340_11918 (A0A093D0L9), N340_10987 (A0A093D3I4), N340_08322 (A0A093D4X9), N340_13379 (A0A093DW62)
